AGORA2 Pseudomonas mendocina EGD AQ5: Fatty acid oxidation
Organism: Pseudomonas mendocina EGD AQ5
9 reactions and 15 genes.
Reactions are grouped by the subsystem they have in other AGORA2 strains.

1. acetyl-CoA C-acyltransferase (butanoyl-CoA) (r) (ACACT2r), EC 2.3.1.16
   Acetyl-CoA + Butanoyl-CoA ⇌ 3-Oxohexanoyl-CoA + Coenzyme A  (cytoplasm)
   Genes: O203_RS38745 or O203_RS39445 or O203_RS33590 or O203_RS29490 or O203_RS44080 or O203_RS31290 or O203_RS44850 or O203_RS40490 or O203_RS36115 or O203_RS33590 or O203_RS29490 or O203_RS44080 or O203_RS38745 or O203_RS39445 or O203_RS40490 or O203_RS36115 or O203_RS31290 or O203_RS44850
   MetaNetX MNXR343

2. acetyl-CoA C-acyltransferase (hexanoyl-CoA) (r) (ACACT3r), EC 2.3.1.16
   Acetyl-CoA + Hexanoyl-CoA (n-C6:0CoA) ⇌ 3-Oxooctanoyl-CoA + Coenzyme A  (cytoplasm)
   Genes: O203_RS31290 or O203_RS44850 or O203_RS40490 or O203_RS36115 or O203_RS38745 or O203_RS39445 or O203_RS33590 or O203_RS44080 or O203_RS29490
   MetaNetX MNXR344

3. acetyl-CoA C-acyltransferase (octanoyl-CoA) (r) (ACACT4r), EC 2.3.1.16
   Acetyl-CoA + Octanoyl-CoA (n-C8:0CoA) ⇌ 3-Oxodecanoyl-CoA + Coenzyme A  (cytoplasm)
   Genes: O203_RS39445 or O203_RS38745 or O203_RS29490 or O203_RS44080 or O203_RS33590 or O203_RS44850 or O203_RS31290 or O203_RS36115 or O203_RS40490
   MetaNetX MNXR345

4. acetyl-CoA C-acyltransferase (decanoyl-CoA) (r) (ACACT5r), EC 2.3.1.16
   Acetyl-CoA + Decanoyl-CoA (n-C10:0CoA) ⇌ 3-Oxododecanoyl-CoA + Coenzyme A  (cytoplasm)
   Genes: O203_RS38745 or O203_RS39445 or O203_RS33590 or O203_RS44080 or O203_RS29490 or O203_RS31290 or O203_RS44850 or O203_RS40490 or O203_RS36115
   MetaNetX MNXR346

5. acetyl-CoA C-acyltransferase (dodecanoyl-CoA) (r) (ACACT6r), EC 2.3.1.16
   Acetyl-CoA + Dodecanoyl-CoA (n-C12:0CoA) ⇌ 3-Oxotetradecanoyl-CoA + Coenzyme A  (cytoplasm)
   Genes: O203_RS29490 or O203_RS44080 or O203_RS33590 or O203_RS39445 or O203_RS38745 or O203_RS36115 or O203_RS40490 or O203_RS44850 or O203_RS31290
   MetaNetX MNXR347

6. acetyl-CoA C-acyltransferase (tetradecanoyl-CoA) (r) (ACACT7r), EC 2.3.1.16
   Acetyl-CoA + Tetradecanoyl-CoA (n-C14:0CoA) ⇌ 3-oxopalmitoyl-CoA(4-) + Coenzyme A  (cytoplasm)
   Genes: O203_RS31290 or O203_RS44850 or O203_RS40490 or O203_RS36115 or O203_RS38745 or O203_RS39445 or O203_RS33590 or O203_RS29490 or O203_RS44080
   MetaNetX MNXR348

7. Acetyl Coenzyme A Carboxylase (ACCOAC), EC 6.4.1.2
   Acetyl-CoA + ATP + Bicarbonate → ADP + proton + Malonyl-CoA + hydrogenphosphate  (cytoplasm)
   Genes: O203_RS37030
   Rhea 11311; KEGG R00742; MetaNetX MNXR95219

8. Malonyl Coenzyme A-Acp Transacylase (MCOATA), EC 2.3.1.85
   acyl carrier protein + Malonyl-CoA ⇌ Coenzyme A + Malonyl-[acyl-carrier protein]  (cytoplasm)
   Genes: O203_RS33825 or O203_RS26735
   MetaNetX MNXR35619

9. Acetyl Coenzyme A Acp Transacylase (ACOATA), EC 2.3.1.38
   acyl carrier protein + Acetyl-CoA ⇌ Acetyl-ACP + Coenzyme A  (cytoplasm)
   Genes: O203_RS33465 and (O203_RS33840 or O203_RS27755)
   MetaNetX MNXR35617